Carubv10006251m.g targets
Capsella rubella, PlantRegMap

Method: promoter motif matches that lie in conserved elements or pass the FunTFBS conservation filter

Targets with a motif in a conserved element (309):
Carubv10000016m.g, Carubv10000054m.g, Carubv10000064m.g, Carubv10000151m.g, Carubv10000193m.g, Carubv10000337m.g, Carubv10000685m.g, Carubv10000983m.g, Carubv10001137m.g, Carubv10001165m.g, Carubv10001321m.g, Carubv10001355m.g, Carubv10001375m.g, Carubv10001399m.g, Carubv10001408m.g, Carubv10001475m.g, Carubv10001680m.g, Carubv10001684m.g, Carubv10001716m.g, Carubv10001718m.g, Carubv10001868m.g, Carubv10001876m.g, Carubv10001899m.g, Carubv10001934m.g, Carubv10002070m.g,
Carubv10002135m.g, Carubv10002166m.g, Carubv10002336m.g, Carubv10002362m.g, Carubv10002398m.g, Carubv10002605m.g, Carubv10002757m.g, Carubv10002864m.g, Carubv10003193m.g, Carubv10003280m.g, Carubv10003767m.g, Carubv10004035m.g, Carubv10004084m.g, Carubv10004118m.g, Carubv10004481m.g, Carubv10004494m.g, Carubv10004519m.g, Carubv10004542m.g, Carubv10004588m.g, Carubv10004643m.g, Carubv10004840m.g, Carubv10005058m.g, Carubv10005086m.g, Carubv10005133m.g, Carubv10005147m.g,
Carubv10005257m.g, Carubv10005287m.g, Carubv10005317m.g, Carubv10005353m.g, Carubv10005360m.g, Carubv10005536m.g, Carubv10005667m.g, Carubv10005814m.g, Carubv10005885m.g, Carubv10005923m.g, Carubv10005961m.g, Carubv10006369m.g, Carubv10006765m.g, Carubv10007007m.g, Carubv10007090m.g, Carubv10007168m.g, Carubv10007623m.g, Carubv10007642m.g, Carubv10007811m.g, Carubv10008160m.g, Carubv10008229m.g, Carubv10008479m.g, Carubv10008627m.g, Carubv10008666m.g, Carubv10008678m.g,
Carubv10008714m.g, Carubv10008728m.g, Carubv10008738m.g, Carubv10008861m.g, Carubv10008884m.g, Carubv10008991m.g, Carubv10009117m.g, Carubv10009131m.g, Carubv10009292m.g, Carubv10009346m.g, Carubv10009381m.g, Carubv10009395m.g, Carubv10009458m.g, Carubv10009468m.g, Carubv10009485m.g, Carubv10009517m.g, Carubv10009520m.g, Carubv10009536m.g, Carubv10009552m.g, Carubv10009579m.g, Carubv10009708m.g, Carubv10009734m.g, Carubv10009737m.g, Carubv10009816m.g, Carubv10009864m.g,
Carubv10009903m.g, Carubv10009914m.g, Carubv10010018m.g, Carubv10010027m.g, Carubv10010130m.g, Carubv10010322m.g, Carubv10010369m.g, Carubv10010519m.g, Carubv10010543m.g, Carubv10010598m.g, Carubv10010647m.g, Carubv10010689m.g, Carubv10010712m.g, Carubv10010834m.g, Carubv10011076m.g, Carubv10011093m.g, Carubv10011162m.g, Carubv10011167m.g, Carubv10011375m.g, Carubv10011417m.g, Carubv10011424m.g, Carubv10011574m.g, Carubv10011585m.g, Carubv10011602m.g, Carubv10011652m.g,
Carubv10011679m.g, Carubv10011691m.g, Carubv10011695m.g, Carubv10011740m.g, Carubv10011824m.g, Carubv10011948m.g, Carubv10012365m.g, Carubv10012387m.g, Carubv10012389m.g, Carubv10012441m.g, Carubv10012498m.g, Carubv10012617m.g, Carubv10012687m.g, Carubv10012874m.g, Carubv10012891m.g, Carubv10012900m.g, Carubv10012992m.g, Carubv10013073m.g, Carubv10013259m.g, Carubv10013312m.g, Carubv10013344m.g, Carubv10013600m.g, Carubv10013771m.g, Carubv10013908m.g, Carubv10013956m.g,
Carubv10014061m.g, Carubv10014066m.g, Carubv10014121m.g, Carubv10014152m.g, Carubv10014342m.g, Carubv10014365m.g, Carubv10014564m.g, Carubv10014581m.g, Carubv10014584m.g, Carubv10014666m.g, Carubv10014795m.g, Carubv10014843m.g, Carubv10015018m.g, Carubv10015045m.g, Carubv10015078m.g, Carubv10015139m.g, Carubv10015245m.g, Carubv10015288m.g, Carubv10015336m.g, Carubv10015456m.g, Carubv10015518m.g, Carubv10015591m.g, Carubv10015636m.g, Carubv10015790m.g, Carubv10015848m.g,
Carubv10015865m.g, Carubv10015962m.g, Carubv10016183m.g, Carubv10016192m.g, Carubv10016239m.g, Carubv10016246m.g, Carubv10016274m.g, Carubv10016564m.g, Carubv10016634m.g, Carubv10016642m.g, Carubv10016719m.g, Carubv10016837m.g, Carubv10016913m.g, Carubv10017114m.g, Carubv10017220m.g, Carubv10017355m.g, Carubv10017616m.g, Carubv10017720m.g, Carubv10017776m.g, Carubv10017894m.g, Carubv10017919m.g, Carubv10017955m.g, Carubv10018204m.g, Carubv10018341m.g, Carubv10018356m.g,
Carubv10018381m.g, Carubv10018583m.g, Carubv10018693m.g, Carubv10018761m.g, Carubv10019217m.g, Carubv10019281m.g, Carubv10019440m.g, Carubv10019496m.g, Carubv10019659m.g, Carubv10019702m.g, Carubv10019736m.g, Carubv10019848m.g, Carubv10019915m.g, Carubv10020007m.g, Carubv10020097m.g, Carubv10020190m.g, Carubv10020210m.g, Carubv10020268m.g, Carubv10020539m.g, Carubv10020581m.g, Carubv10020582m.g, Carubv10020668m.g, Carubv10020679m.g, Carubv10020710m.g, Carubv10020820m.g,
Carubv10020844m.g, Carubv10020956m.g, Carubv10020963m.g, Carubv10021035m.g, Carubv10021045m.g, Carubv10021431m.g, Carubv10021511m.g, Carubv10021563m.g, Carubv10021787m.g, Carubv10022293m.g, Carubv10022353m.g, Carubv10022501m.g, Carubv10022522m.g, Carubv10022633m.g, Carubv10022650m.g, Carubv10022759m.g, Carubv10022774m.g, Carubv10022813m.g, Carubv10022827m.g, Carubv10022831m.g, Carubv10022902m.g, Carubv10023068m.g, Carubv10023145m.g, Carubv10023227m.g, Carubv10023273m.g,
Carubv10023340m.g, Carubv10023363m.g, Carubv10023439m.g, Carubv10023453m.g, Carubv10023464m.g, Carubv10023524m.g, Carubv10023665m.g, Carubv10023669m.g, Carubv10023812m.g, Carubv10023869m.g, Carubv10023934m.g, Carubv10023959m.g, Carubv10023987m.g, Carubv10024034m.g, Carubv10024113m.g, Carubv10024140m.g, Carubv10024162m.g, Carubv10024323m.g, Carubv10024545m.g, Carubv10024739m.g, Carubv10024781m.g, Carubv10024817m.g, Carubv10025110m.g, Carubv10025118m.g, Carubv10025189m.g,
Carubv10025423m.g, Carubv10025703m.g, Carubv10025755m.g, Carubv10025856m.g, Carubv10026035m.g, Carubv10026099m.g, Carubv10026310m.g, Carubv10026327m.g, Carubv10026364m.g, Carubv10026806m.g, Carubv10026839m.g, Carubv10026953m.g, Carubv10026992m.g, Carubv10027096m.g, Carubv10027099m.g, Carubv10027128m.g, Carubv10027285m.g, Carubv10027328m.g, Carubv10027407m.g, Carubv10027477m.g, Carubv10027495m.g, Carubv10027646m.g, Carubv10027652m.g, Carubv10027759m.g, Carubv10027772m.g,
Carubv10028000m.g, Carubv10028020m.g, Carubv10028158m.g, Carubv10028173m.g, Carubv10028253m.g, Carubv10028440m.g, Carubv10028459m.g, Carubv10028528m.g, Carubv10028560m.g
